Organism: Cucumis sativus L.
Source: MapMan bin assignment (PLAZA 5.0)

Genes assigned to this bin (4):
CsaV3_1G004920, CsaV3_2G014330, CsaV3_3G001260, CsaV3_6G042800

MapMan bin: Multi-process regulation > G-protein-dependent signalling > heterotrimeric G-protein complex > non-canonical component alpha (XLG)
Identifier: 27.9.2.2
Parent bin: Multi-process regulation > G-protein-dependent signalling > heterotrimeric G-protein complex
